One subsystem of 698956.3 (emmamglass/Gardnerella_Pangenome), a genome-scale metabolic model of Gardnerella lacydonensis: 3 reactions and 4 genes.
The model file names no subsystems; reactions are grouped by the subsystem or pathway that their identifiers have in BiGG, VMH, KEGG or MetaCyc, so a group may be only a fragment of its pathway.
Gene identifiers with a prefix, such as gvg:HMPREF0421_20576, appear to be sequence matches in KEGG and can belong to other species.

- 6-O-phosphonato-beta-D-fructofuranose + Phosphate → Acetylphosphate + H2O + D-Erythrose4-phosphate in the cytosol. D-fructose-6-phosphate D-erythrose-4-phosphate-lyase (adding phosphate, acetyl-phosphate-forming) (EC 4.1.2.22), encoded by gvg:HMPREF0421_20576.
- D-fructose-6-phosphate + Glyceraldehyde3-phosphate ⇌ D-Xylulose5-phosphate + D-Erythrose4-phosphate in the cytosol. Transketolase, Putative (EC 2.2.1.1), encoded by gva:HMPREF0424_0902 or apv:Apar_0129.
- Glycerone-phosphate + D-Erythrose4-phosphate ⇌ Sedoheptulose 1,7-bisphosphate in the cytosol. Sedoheptulose 1,7-Bisphosphate D-Glyceraldehyde-3-Phosphate-Lyase (EC 4.1.2.-, 4.1.2.13), encoded by gvg:HMPREF0421_20056.

Subsystem: Carbon fixation in photosynthetic organisms